Oleoyl-phe metabolism

Organism: Xenopus tropicalis
Source: Reactome R-XTR-9673163; GO: adaptive thermogenesis (GO:1990845)

Inferred computationally, by protein orthology, from the curated human pathway; names of forms and residue numbers follow that pathway's proteins.

Part of: Mitochondrial Uncoupling

PMID: 27374330

Steps (the source gives no order; links and order are inferred where one step's product is used by another):

1. PM20D1 hydrolyzes oleoyl-phe
H2O + oleoyl-Phe → OLEA + L-Phe
Compartment: extracellular region
Catalyst: PM20D1, hydrolase activity, acting on carbon-nitrogen (but not peptide) bonds, in linear amides (EC 3.5.1)
Where:
  oleoyl-Phe = N-oleoyl-L-phenylalaninate
  OLEA = oleate
  L-Phe = L-phenylalanine zwitterion
PMID: 27374330
Leads to: step 2

2. PM20D1 transforms oleoyl-phe from oleate and phe
OLEA + L-Phe → H2O + oleoyl-Phe
Compartment: extracellular region
Catalyst: PM20D1, hydrolase activity, acting on carbon-nitrogen (but not peptide) bonds, in linear amides (EC 3.5.1)
PMID: 27374330
Leads to: step 1

Genes (1): pm20d1